CDP-diacylglycerol biosynthesis in Maribacter ulvicola

Class: Phospholipid metabolism. Proteins placed by automatic annotation (unreviewed entries).

Sub-pathway: CDP-diacylglycerol from sn-glycerol 3-phosphate
Step 3 of 3: phosphatidate cytidylyltransferase (EC 2.7.7.41). Genes: SAMN05421797_11122 (A0A1N7A9J1)
  a 1,2-diacyl-sn-glycero-3-phosphate + CTP + H(+) = a CDP-1,2-diacyl-sn-glycerol + diphosphate [RHEA:16229]
